Regulon: Spipo1G0067400 targets
Species: Spirodela polyrhiza
Database: PlantRegMap
Method: promoter scan with the factor's binding motif, no further support

Genes with the motif in their promoter (307):
Spipo26G0019800, Spipo27G0004600, Spipo11G0041300, Spipo21G0042200, Spipo3G0066700, Spipo0G0092900, Spipo3G0053600, Spipo5G0008000, Spipo2G0003400, Spipo6G0053700, Spipo1G0000600, Spipo23G0038000, Spipo12G0048400, Spipo4G0030900, Spipo24G0013100, Spipo18G0037700, Spipo20G0023300, Spipo11G0054700, Spipo2G0025100, Spipo19G0031200, Spipo20G0021800, Spipo4G0084900, Spipo11G0007100, Spipo24G0030000, Spipo3G0073700,
Spipo8G0042200, Spipo6G0016500, Spipo23G0006300, Spipo7G0010800, Spipo17G0034800, Spipo9G0067300, Spipo17G0011900, Spipo13G0033400, Spipo28G0003900, Spipo5G0012800, Spipo27G0007400, Spipo24G0013500, Spipo2G0070800, Spipo1G0068000, Spipo28G0021300, Spipo8G0002500, Spipo32G0010200, Spipo14G0006300, Spipo0G0107600, Spipo18G0032900, Spipo18G0026700, Spipo12G0010200, Spipo3G0044200, Spipo4G0112500, Spipo7G0011900,
Spipo2G0094900, Spipo0G0051300, Spipo5G0020800, Spipo6G0020600, Spipo24G0022600, Spipo3G0025700, Spipo28G0000200, Spipo20G0006100, Spipo0G0065700, Spipo20G0020400, Spipo27G0000600, Spipo6G0006800, Spipo4G0021400, Spipo5G0024400, Spipo4G0030200, Spipo0G0147500, Spipo4G0061700, Spipo0G0187700, Spipo7G0023000, Spipo3G0098700, Spipo21G0035100, Spipo2G0114700, Spipo9G0040200, Spipo2G0054900, Spipo8G0001800,
Spipo15G0010900, Spipo21G0041100, Spipo3G0030400, Spipo24G0023500, Spipo25G0001500, Spipo13G0017000, Spipo3G0089300, Spipo15G0029900, Spipo0G0109700, Spipo10G0033400, Spipo11G0042300, Spipo8G0071700, Spipo12G0002300, Spipo17G0041900, Spipo10G0042300, Spipo2G0122100, Spipo5G0008900, Spipo16G0041300, Spipo11G0001100, Spipo27G0015900, Spipo21G0037500, Spipo16G0014900, Spipo1G0076600, Spipo26G0018800, Spipo19G0029700,
Spipo19G0021300, Spipo10G0034600, Spipo10G0009000, Spipo3G0046000, Spipo0G0118200, Spipo4G0017500, Spipo9G0047500, Spipo16G0033400, Spipo6G0022500, Spipo5G0032100, Spipo8G0025600, Spipo11G0013300, Spipo23G0022200, Spipo11G0017200, Spipo7G0058100, Spipo5G0008200, Spipo13G0044500, Spipo19G0002300, Spipo5G0075400, Spipo27G0000300, Spipo2G0126400, Spipo15G0005200, Spipo20G0005600, Spipo4G0097100, Spipo20G0019800,
Spipo4G0012000, Spipo3G0098600, Spipo14G0039100, Spipo6G0010100, Spipo13G0054400, Spipo5G0031000, Spipo4G0040600, Spipo6G0065900, Spipo7G0048700, Spipo19G0014700, Spipo27G0000500, Spipo0G0016500, Spipo8G0010300, Spipo21G0018600, Spipo7G0054700, Spipo12G0066000, Spipo5G0009600, Spipo24G0011000, Spipo21G0025800, Spipo16G0009300, Spipo8G0012500, Spipo6G0031400, Spipo3G0066600, Spipo9G0014800, Spipo6G0050900,
Spipo28G0009100, Spipo10G0040800, Spipo6G0050500, Spipo3G0068400, Spipo7G0069000, Spipo5G0072400, Spipo26G0007500, Spipo3G0094000, Spipo11G0043100, Spipo25G0009900, Spipo22G0040900, Spipo23G0028400, Spipo30G0001900, Spipo23G0041500, Spipo4G0010100, Spipo29G0027700, Spipo18G0035500, Spipo1G0123000, Spipo6G0030200, Spipo3G0024400, Spipo1G0121800, Spipo9G0019900, Spipo10G0055400, Spipo1G0020900, Spipo4G0032600,
Spipo3G0104100, Spipo3G0078100, Spipo19G0022500, Spipo6G0057100, Spipo2G0094600, Spipo5G0024200, Spipo2G0031200, Spipo1G0030900, Spipo13G0056000, Spipo1G0114400, Spipo6G0050700, Spipo5G0051400, Spipo2G0025400, Spipo7G0020100, Spipo13G0056800, Spipo3G0095200, Spipo13G0050800, Spipo23G0030400, Spipo2G0075400, Spipo2G0087400, Spipo15G0025400, Spipo8G0048100, Spipo2G0040800, Spipo29G0026700, Spipo2G0089900,
Spipo13G0035000, Spipo17G0038600, Spipo1G0033400, Spipo5G0044600, Spipo4G0027900, Spipo10G0012400, Spipo4G0069700, Spipo20G0020500, Spipo1G0101400, Spipo13G0036800, Spipo12G0004600, Spipo22G0003400, Spipo5G0074000, Spipo6G0028900, Spipo4G0075900, Spipo22G0025300, Spipo1G0109600, Spipo0G0058500, Spipo0G0116100, Spipo8G0061200, Spipo4G0006500, Spipo16G0037400, Spipo29G0010600, Spipo23G0006800, Spipo0G0114600,
Spipo4G0025300, Spipo19G0036000, Spipo12G0030700, Spipo25G0019200, Spipo12G0015200, Spipo9G0031100, Spipo24G0021800, Spipo5G0029200, Spipo8G0003900, Spipo22G0029200, Spipo9G0069200, Spipo19G0036500, Spipo21G0037400, Spipo20G0036600, Spipo27G0015100, Spipo7G0021100, Spipo11G0047600, Spipo4G0042900, Spipo0G0173500, Spipo1G0080000, Spipo7G0033500, Spipo29G0026600, Spipo11G0011500, Spipo4G0114300, Spipo7G0035600,
Spipo21G0018200, Spipo1G0026400, Spipo15G0000600, Spipo16G0013000, Spipo11G0047500, Spipo29G0000500, Spipo2G0052300, Spipo4G0057200, Spipo3G0045900, Spipo0G0113300, Spipo7G0032300, Spipo13G0046600, Spipo4G0083700, Spipo2G0031900, Spipo3G0036600, Spipo4G0025800, Spipo3G0005800, Spipo4G0105700, Spipo19G0038100, Spipo8G0047200, Spipo25G0008900, Spipo10G0002100, Spipo30G0005500, Spipo22G0031300, Spipo7G0016800,
Spipo4G0078300, Spipo8G0007200, Spipo9G0068500, Spipo3G0041200, Spipo23G0033500, Spipo28G0007100, Spipo13G0055000, Spipo8G0030800, Spipo4G0020400, Spipo15G0014500, Spipo15G0029700, Spipo18G0021800, Spipo0G0084900, Spipo29G0000600, Spipo10G0042600, Spipo7G0054800, Spipo0G0128900, Spipo0G0092100, Spipo0G0133000, Spipo17G0007700, Spipo5G0014600, Spipo1G0121600, Spipo0G0188500, Spipo5G0026900, Spipo7G0033800,
Spipo4G0010200, Spipo3G0012000, Spipo26G0024700, Spipo11G0006600, Spipo1G0032300, Spipo17G0016200, Spipo14G0016300
